Pyruvate metabolism - Methanothrix thermoacetophila
KEGG pathway mtp00620
Organism: Methanothrix thermoacetophila (Prokaryotes > Archaea > Methanobacteriota > Methanothrix)
Genes are placed on KEGG's reference pathway by orthology. The organism may not use every step.
Class: Metabolism > Carbohydrate metabolism

Reactions:
* Pyruvate <=> Acetyl-CoA. 2 Reduced ferredoxin + Acetyl-CoA + CO2 + 2 H+ <=> 2 Oxidized ferredoxin + Pyruvate + CoA (R01196, EC 1.2.7.1). Catalysed by pyruvate ferredoxin oxidoreductase alpha subunit: Mthe_1646; pyruvate ferredoxin oxidoreductase beta subunit: Mthe_1645; pyruvate ferredoxin oxidoreductase delta subunit: Mthe_1647; pyruvate ferredoxin oxidoreductase gamma subunit: Mthe_1648.
* Pyruvate <=> Phosphoenolpyruvate. ATP + Pyruvate + H2O <=> AMP + Phosphoenolpyruvate + Orthophosphate (R00199, EC 2.7.9.2). Catalysed by pyruvate, water dikinase: Mthe_1637.
* Acetyl phosphate => Acetate. Acetyl phosphate + H2O <=> Acetate + Orthophosphate (R00317, EC 3.6.1.7). Catalysed by acylphosphatase: Mthe_0042.
* Acetate <=> Acetyl-CoA. ATP + Acetate + CoA <=> ADP + Acetyl-CoA + Orthophosphate (R00229, EC 6.2.1.13). Catalysed by acetate---CoA ligase (ADP-forming): Mthe_0554.
* Acetate <=> Acetyl adenylate. ATP + Acetate <=> Diphosphate + Acetyl adenylate (R00316, EC 6.2.1.1). Catalysed by acetyl-CoA synthetase: Mthe_0155, Mthe_1194, Mthe_1195, Mthe_1196, Mthe_1413.
* Acetyl adenylate <=> Acetyl-CoA. Acetyl adenylate + CoA <=> AMP + Acetyl-CoA (R00236, EC 6.2.1.1). Catalysed by acetyl-CoA synthetase: Mthe_0155, Mthe_1194, Mthe_1195, Mthe_1196, Mthe_1413.
* Acetyl-CoA => Acetoacetyl-CoA. 2 Acetyl-CoA <=> CoA + Acetoacetyl-CoA (R00238, EC 2.3.1.9). Catalysed by acetyl-CoA C-acetyltransferase: Mthe_1391.
* Acetyl-CoA => (R)-2-Hydroxybutane-1,2,4-tricarboxylate. Acetyl-CoA + H2O + 2-Oxoglutarate <=> (R)-2-Hydroxybutane-1,2,4-tricarboxylate + CoA (R00271, EC 2.3.3.14). Catalysed by methanogen homocitrate synthase: Mthe_1533.
* (S)-Malate <=> Pyruvate. (S)-Malate + NAD+ <=> Pyruvate + CO2 + NADH + H+ (R00214, EC 1.1.1.38). Catalysed by malate dehydrogenase (oxaloacetate-decarboxylating): Mthe_0409.
* Pyruvate => Oxaloacetate. ATP + Pyruvate + HCO3- <=> ADP + Orthophosphate + Oxaloacetate (R00344, EC 6.4.1.1). Catalysed by pyruvate carboxylase subunit A: Mthe_0794; pyruvate carboxylase subunit B: Mthe_1733.
* Acetyl-CoA => alpha-Isopropylmalate. alpha-Isopropylmalate + CoA <=> Acetyl-CoA + 3-Methyl-2-oxobutanoic acid + H2O (R01213, EC 2.3.3.13). Catalysed by 2-isopropylmalate synthase: Mthe_1298.
* (S)-Malate <=> Fumarate. (S)-Malate <=> Fumarate + H2O (R01082, EC 4.2.1.2). Catalysed by fumarate hydratase subunit alpha: Mthe_0551; fumarate hydratase subunit beta: Mthe_0552.
* (S)-Lactate <=> (R)-Lactate (R01450, EC 5.1.2.1). Catalysed by lactate racemase: Mthe_0752.
* Ethanol <=> Acetaldehyde. Ethanol + NAD+ <=> Acetaldehyde + NADH + H+ (R00754, EC 1.1.1.1). Catalysed by alcohol dehydrogenase, propanol-preferring: Mthe_0778.
* (R)-S-Lactoylglutathione => (R)-Lactate. (R)-S-Lactoylglutathione + H2O <=> Glutathione + (R)-Lactate (R01736, EC 3.1.2.6). Catalysed by hydroxyacylglutathione hydrolase: Mthe_0314.

Compounds on the reference map, across all species:
Pyruvate; Acetyl-CoA; Acetate; Oxaloacetate; Succinate; Formate; Thiamin diphosphate; Phosphoenolpyruvate; Malonyl-CoA; Acetaldehyde; Fumarate; (S)-Malate; (S)-Lactate; Acetyl phosphate; (R)-Lactate; Acetoacetyl-CoA; (S)-Lactaldehyde; Ethanol; Methylglyoxal; (R)-Lactaldehyde; (R)-2-Hydroxybutane-1,2,4-tricarboxylate; (R)-2-Ethylmalate; alpha-Isopropylmalate; Acetylenedicarboxylate; (R)-S-Lactoylglutathione; 2-Hydroxyethylenedicarboxylate; 2-(alpha-Hydroxyethyl)thiamine diphosphate; Acetyl adenylate; 2-Propylmalate; Enzyme N6-(lipoyl)lysine; Enzyme N6-(dihydrolipoyl)lysine; [Dihydrolipoyllysine-residue acetyltransferase] S-acetyldihydrolipoyllysine

Modules complete in this genome:
* Pyruvate oxidation, pyruvate => acetyl-CoA (M00307)

Related pathways:
* Glycolysis / Gluconeogenesis; Citrate cycle (TCA cycle); Alanine, aspartate and glutamate metabolism; Glycine, serine and threonine metabolism; Valine, leucine and isoleucine biosynthesis; Lysine biosynthesis; Glyoxylate and dicarboxylate metabolism; Propanoate metabolism; Butanoate metabolism; Nicotinate and nicotinamide metabolism
